L-cysteine biosynthesis in Amycolatopsis bartoniae

Class: Amino-acid biosynthesis. Proteins placed by automatic annotation (unreviewed entries).

Sub-pathway: L-cysteine from L-homocysteine and L-serine
Step 1 of 2: cystathionine beta-synthase (EC 4.2.1.22). Genes: GCM10017566_18530 (A0A8H9MCN9)
  L-homocysteine + L-serine = L,L-cystathionine + H2O [RHEA:10112]
